Gluconeogenesis in Vulcanisaeta distributa DSM 14429

Class: Carbohydrate biosynthesis. Proteins placed by automatic annotation (unreviewed entries).

Member: phosphoenolpyruvate carboxykinase (GTP) (EC 4.1.1.32). Genes: pckG (Vdis_0741, E1QNG4)
  oxaloacetate + GTP = phosphoenolpyruvate + GDP + CO2 [RHEA:10388]
Member: fructose-bisphosphatase (EC 3.1.3.11); fructose-bisphosphate aldolase (EC 4.1.2.13). Genes: fbp (Vdis_1639, E1QTV0)
  beta-D-fructose 1,6-bisphosphate + H2O = beta-D-fructose 6-phosphate + phosphate [RHEA:11064]
  beta-D-fructose 1,6-bisphosphate = D-glyceraldehyde 3-phosphate + dihydroxyacetone phosphate [RHEA:14729]
Member: pyruvate, water dikinase (EC 2.7.9.2). Genes: Vdis_0230 (E1QT50)
  pyruvate + ATP + H2O = phosphoenolpyruvate + AMP + phosphate + 2 H(+) [RHEA:11364]
Member: triose-phosphate isomerase (EC 5.3.1.1). Genes: tpiA (Vdis_1254, E1QRE3)
  D-glyceraldehyde 3-phosphate = dihydroxyacetone phosphate [RHEA:18585]
